One subsystem of Path2Models BMID000000141629, a genome-scale metabolic model of Ralstonia solanacearum PSI07: 42 reactions and 67 genes.
The model assigns no subsystems; reactions are grouped by the KEGG pathway of their KEGG reaction, so a group may be only a fragment of its pathway. Arrows are two-way because the pipeline did not curate directions.

- D-fructofuranose 1,6-bisphosphate(4-) <-> D-glyceraldehyde 3-phosphate + glycerone phosphate in the intracellular. D-fructose-1,6-bisphosphate D-glyceraldehyde-3-phosphate-lyase (glycerone-phosphate-forming) (EC 4.1.2.13), encoded by RPSI07_2780 or MetaCyc_GJJ9_2581_MONOMER or MetaCyc_GJJ9_2826_MONOMER.
- H(+) + NADH(2-) + 3-phosphonato-D-glyceroyl phosphate(4-) <-> D-glyceraldehyde 3-phosphate + NAD(+) + phosphate in the intracellular. D-glyceraldehyde-3-phosphate:NAD+ oxidoreductase (phosphorylating) (EC 1.2.1.12, 1.2.1.13, 1.2.1.59), encoded by RPSI07_0760 or MetaCyc_GJJ9_766_MONOMER.
- glycerone phosphate <-> D-glyceraldehyde 3-phosphate in the intracellular. D-glyceraldehyde-3-phosphate aldose-ketose-isomerase (EC 5.3.1.1), encoded by RPSI07_1365 or MetaCyc_GJJ9_1377_MONOMER.
- H(+) + 3-phosphonato-D-glyceroyl phosphate(4-) + NADPH <-> NADP(+) + D-glyceraldehyde 3-phosphate + phosphate in the intracellular. D-glyceraldehyde-3-phosphate:NADP+ oxidoreductase (phosphorylating) (EC 1.2.1.13, 1.2.1.59), encoded by RPSI07_0760.
- 2 H(+) + 3-phospho-D-glycerate + 2 reduced ferredoxin <-> 2 oxidized ferredoxin + H2O + D-glyceraldehyde 3-phosphate in the intracellular. D-glyceraldehyde-3-phosphate:ferredoxin oxidoreductase (EC 1.2.7.5, 1.2.7.6), no gene assigned.
- H(+) + CO(2) + reduced ferredoxin + acetyl-CoA(4-) <-> CoA + oxidized ferredoxin + pyruvate in the intracellular. pyruvate:ferredoxin 2-oxidoreductase (CoA-acetylating) (EC 1.2.7.-, 1.2.7.1), encoded by RPSI07_1690 or RPSI07_1691 or RPSI07_1693 or RPSI07_1837 or RPSI07_1838 or RPSI07_1839 or RPSI07_2094.
- H(+) + H(+) + pyruvate + Thiamine diphosphate <-> CO(2) + 2-Hydroxyethyl-ThPP in the intracellular. pyruvate:thiamin diphosphate acetaldehydetransferase (decarboxylating) (EC 1.2.4.1, 2.2.1.6, 4.1.1.1), encoded by RPSI07_1690 or RPSI07_1837 or RPSI07_1838 or RPSI07_1351 or RPSI07_1352 or RPSI07_2013 or RPSI07_1691 or RPSI07_1693 or RPSI07_1839 or RPSI07_2094 or MetaCyc_GJJ9_1707_MONOMER or MetaCyc_GJJ9_1858_MONOMER.
- H(+) + [Dihydrolipoyllysine-residue acetyltransferase] S-acetyldihydrolipoyllysine + Thiamine diphosphate <-> 2-Hydroxyethyl-ThPP + Enzyme N6-(lipoyl)lysine in the intracellular. R03270 (EC 1.2.4.1), encoded by RPSI07_1690 or RPSI07_1837 or RPSI07_1838 or RPSI07_1691 or RPSI07_1693 or RPSI07_1839 or RPSI07_2094.
- H(+) + NADH(2-) + Enzyme N6-(lipoyl)lysine <-> dihydrolipoylprotein + NAD(+) in the intracellular. enzyme N6-(dihydrolipoyl)lysine:NAD+ oxidoreductase (EC 1.8.1.4), encoded by RPSI07_1693 or RPSI07_2094 or RPSI07_2095 or RPSI07_2096 or RPSI07_1690 or RPSI07_1691 or RPSI07_1837 or RPSI07_1838 or RPSI07_1839.
- dihydrolipoylprotein + acetyl-CoA(4-) <-> CoA + [Dihydrolipoyllysine-residue acetyltransferase] S-acetyldihydrolipoyllysine in the intracellular. acetyl-CoA:enzyme N6-(dihydrolipoyl)lysine S-acetyltransferase (EC 2.3.1.12), encoded by RPSI07_1691 or RPSI07_1839 or RPSI07_1690 or RPSI07_1693 or RPSI07_1837 or RPSI07_1838 or RPSI07_2094.
- H2O + acetaldehyde + NAD(+) <-> 2 H(+) + NADH(2-) + acetate in the intracellular. Acetaldehyde:NAD+ oxidoreductase (EC 1.17.1.4, 1.2.1.18, 1.2.1.19, 1.2.1.21, 1.2.1.22, 1.2.1.24, 1.2.1.28, 1.2.1.3, 1.2.1.31, 1.2.1.32, 1.2.1.36, 1.2.1.39, 1.2.1.41, 1.2.1.46, 1.2.1.47, 1.2.1.48, 1.2.1.5, 1.2.1.69, 1.2.1.8, 1.5.1.12), encoded by RPSI07_0359 or RPSI07_1122 or RPSI07_3212 or RPSI07_mp1691.
- diphosphate(3-) + AMP + acetyl-CoA(4-) <-> CoA + acetate + ATP in the intracellular. Acetate:CoA ligase (AMP-forming) (EC 6.2.1.1), encoded by RPSI07_1478 or RPSI07_mp0528 or RPSI07_mp1301 or MetaCyc_GJJ9_1491_MONOMER or MetaCyc_GJJ9_3936_MONOMER.
- H2O + NADP(+) + acetaldehyde <-> 2 H(+) + acetate + NADPH in the intracellular. Acetaldehyde:NADP+ oxidoreductase (EC 1.2.1.3, 1.2.1.4, 1.2.1.5), encoded by RPSI07_0359 or RPSI07_1122 or RPSI07_3212 or RPSI07_mp1691 or MetaCyc_GJJ9_4176_MONOMER.
- CoA + acetate + ATP <-> acetyl-CoA(4-) + ADP + phosphate in the intracellular. Acetate:CoA ligase (ADP-forming) (EC 6.2.1.13), encoded by RPSI07_1478 or RPSI07_mp0528 or RPSI07_mp1301.
- H(+) + NADH(2-) + acetaldehyde <-> ethanol + NAD(+) in the intracellular. ethanol:NAD+ oxidoreductase (EC 1.1.1.1, 1.1.1.6, 1.1.1.71, 1.1.1.78), encoded by RPSI07_0355 or RPSI07_1540 or RPSI07_2746 or MetaCyc_GJJ9_4297_MONOMER.
- H(+) + NADPH + acetaldehyde <-> ethanol + NADP(+) in the intracellular. Ethanol:NADP+ oxidoreductase (EC 1.1.1.1, 1.1.1.184, 1.1.1.191, 1.1.1.2, 1.1.1.21, 1.1.1.215, 1.1.1.263, 1.1.1.265, 1.1.1.283, 1.1.1.71, 1.1.1.72, 1.1.1.79, 1.1.1.91), encoded by RPSI07_0355 or RPSI07_1540 or RPSI07_2746.
- 2 H(+) + 2 ferrocytochrome c + acetaldehyde <-> 2 ferricytochrome c + ethanol in the intracellular. ethanol:cytochrome c oxidoreductase (EC 1.1.2.8), encoded by RPSI07_0355 or RPSI07_1540 or RPSI07_2746.
- 2 H(+) + 2 a reduced cytochrome cL + acetaldehyde <-> ethanol + 2 Cytochrome cL in the intracellular. ethanol:cytochrome c oxidoreductase (EC 1.1.2.7), encoded by RPSI07_0355 or RPSI07_1540 or RPSI07_2746.
- H(+) + NADH(2-) + pyruvate <-> (S)-lactate + NAD(+) in the intracellular. (S)-Lactate:NAD+ oxidoreductase (EC 1.1.1.27), encoded by RPSI07_1301.
- H(+) + oxaloacetate + GTP <-> CO(2) + GDP(2-) + phosphoenolpyruvate in the intracellular. GTP:oxaloacetate carboxy-lyase (adding GTP;phosphoenolpyruvate-forming) (EC 4.1.1.32), encoded by RPSI07_3363 or RPSI07_1114 or MetaCyc_GJJ9_3402_MONOMER.
- H(+) + CO(2) + phosphoenolpyruvate + IDP <-> ITP(3-) + oxaloacetate in the intracellular. ITP:oxaloacetate carboxy-lyase (adding ITP; phosphoenolpyruvate-forming) (EC 4.1.1.32, 4.1.1.49), encoded by RPSI07_3363 or RPSI07_1114.
- CO(2) + ADP + phosphoenolpyruvate <-> ATP + oxaloacetate in the intracellular. ATP:oxaloacetate carboxy-lyase (transphosphorylating;phosphoenolpyruvate-forming) (EC 4.1.1.49), encoded by RPSI07_1114 or RPSI07_3363.
- pyruvate + ATP <-> H(+) + ADP + phosphoenolpyruvate in the intracellular. ATP:pyruvate 2-O-phosphotransferase (EC 2.7.1.40), encoded by RPSI07_2781 or RPSI07_mp1425 or RPSI07_2166 or RPSI07_1940 or MetaCyc_GJJ9_2827_MONOMER or MetaCyc_GJJ9_4816_MONOMER.
- H2O + phosphoenolpyruvate <-> 2-phospho-D-glycerate in the intracellular. 2-phospho-D-glycerate hydro-lyase (phosphoenolpyruvate-forming) (EC 4.2.1.11), encoded by RPSI07_2247 or MetaCyc_GJJ9_2782_MONOMER or MetaCyc_GJJ9_2283_MONOMER.
- 3-phospho-D-glycerate <-> 2-phospho-D-glycerate in the intracellular. 2-Phospho-D-glycerate 2,3-phosphomutase (EC 5.4.2.1, 5.4.2.4), encoded by RPSI07_1413 or RPSI07_2868 or RPSI07_3056 or MetaCyc_GJJ9_1080_MONOMER or MetaCyc_GJJ9_1426_MONOMER or MetaCyc_GJJ9_2913_MONOMER or MetaCyc_GJJ9_3095_MONOMER.
- H2O + D-fructofuranose 1,6-bisphosphate(4-) <-> beta-D-fructofuranose 6-phosphate(2-) + phosphate in the intracellular. D-Fructose-1,6-bisphosphate 1-phosphohydrolase (EC 3.1.3.11), encoded by RPSI07_1307 or MetaCyc_GJJ9_1318_MONOMER.
- beta-D-fructofuranose 6-phosphate(2-) <-> alpha-D-glucose 6-phosphate(2-) in the intracellular. alpha-D-Glucose 6-phosphate ketol-isomerase (EC 5.3.1.9), encoded by RPSI07_1764 or MetaCyc_GJJ9_1785_MONOMER.
- alpha-D-glucose 6-phosphate(2-) <-> alpha-D-glucose 1-phosphate(2-) in the intracellular. alpha-D-Glucose 1-phosphate 1,6-phosphomutase (EC 5.4.2.10, 5.4.2.2, 5.4.2.5, 5.4.2.6, 5.4.2.8), encoded by RPSI07_2659 or MetaCyc_GJJ9_2706_MONOMER.
- alpha-D-glucose 6-phosphate(2-) <-> beta-D-glucose 6-phosphate(2-) in the intracellular. alpha-D-Glucose 6-phosphate ketol-isomerase (EC 5.1.3.15, 5.3.1.9), encoded by RPSI07_1764.
- beta-D-fructofuranose 6-phosphate(2-) <-> beta-D-glucose 6-phosphate(2-) in the intracellular. D-glucose-6-phosphate aldose-ketose-isomerase (EC 5.3.1.9), encoded by RPSI07_1764 or MetaCyc_GJJ9_1785_MONOMER.
- H(+) + beta-D-glucose 6-phosphate(2-) + ADP <-> beta-D-glucose + ATP in the intracellular. ATP:beta-D-glucose 6-phosphotransferase (EC 2.7.1.1, 2.7.1.2), encoded by RPSI07_mp1661 or MetaCyc_GJJ9_5045_MONOMER.
- beta-D-glucose + an oligophosphate <-> an oligophosphate + beta-D-glucose 6-phosphate(2-) in the intracellular. Polyphosphate:D-glucose 6-phosphotransferase (EC 2.7.1.63), encoded by RPSI07_mp1661.
- an oligophosphate + alpha-D-glucose <-> an oligophosphate + alpha-D-glucose 6-phosphate(2-) in the intracellular. Polyphosphate:D-glucose 6-phosphotransferase (EC 2.7.1.63), encoded by RPSI07_mp1661.
- H(+) + alpha-D-glucose 6-phosphate(2-) + ADP <-> ATP + alpha-D-glucose in the intracellular. ATP:alpha-D-glucose 6-phosphotransferase (EC 2.7.1.1, 2.7.1.2), encoded by RPSI07_mp1661.
- H2O + alpha-D-glucose 6-phosphate(2-) <-> phosphate + alpha-D-glucose in the intracellular. alpha-D-Glucose 6-phosphate phosphohydrolase (EC 3.1.3.9), encoded by RPSI07_mp1661.
- H(+) + AMP + alpha-D-glucose 6-phosphate(2-) <-> ADP + alpha-D-glucose in the intracellular. ADP:D-glucose 6-phosphotransferase (EC 2.7.1.147), encoded by RPSI07_mp1661.
- beta-D-glucose <-> alpha-D-glucose in the intracellular. D-glucose 1-epimerase (EC 5.1.3.3), encoded by MetaCyc_GJJ9_2347_MONOMER.
- H(+) + AMP + beta-D-glucose 6-phosphate(2-) <-> beta-D-glucose + ADP in the intracellular. ADP:D-glucose 6-phosphotransferase (EC 2.7.1.147), encoded by RPSI07_mp1661.
- H(+) + D-fructofuranose 1,6-bisphosphate(4-) + ADP <-> ATP + beta-D-fructofuranose 6-phosphate(2-) in the intracellular. ATP:D-fructose-6-phosphate 1-phosphotransferase (EC 2.7.1.11), encoded by RPSI07_1307 or MetaCyc_GJJ9_649_MONOMER.
- H(+) + AMP + D-fructofuranose 1,6-bisphosphate(4-) <-> ADP + beta-D-fructofuranose 6-phosphate(2-) in the intracellular. ADP:D-fructose-6-phosphate 1-phosphotransferase (EC 2.7.1.146), encoded by RPSI07_1307.
- H(+) + 2,3-bisphosphonato-D-glycerate(5-) <-> 3-phosphonato-D-glyceroyl phosphate(4-) in the intracellular. 3-phospho-D-glycerate 1,2-phosphomutase (EC 5.4.2.1, 5.4.2.4), encoded by MetaCyc_GJJ9_1426_MONOMER.
- 3-phosphonato-D-glyceroyl phosphate(4-) + ADP <-> 3-phospho-D-glycerate + ATP in the intracellular. ATP:3-phospho-D-glycerate 1-phosphotransferase (EC 2.7.2.3), encoded by RPSI07_2782 or MetaCyc_GJJ9_2828_MONOMER.

Genes: RPSI07_2780, MetaCyc_GJJ9_2581_MONOMER, MetaCyc_GJJ9_2826_MONOMER, RPSI07_0359, RPSI07_1122, RPSI07_3212, RPSI07_mp1691, RPSI07_0355, RPSI07_1540, RPSI07_2746, MetaCyc_GJJ9_4297_MONOMER, RPSI07_1690, RPSI07_1837, RPSI07_1838, RPSI07_1351, RPSI07_1352, RPSI07_2013, RPSI07_1691, RPSI07_1693, RPSI07_1839, RPSI07_2094, MetaCyc_GJJ9_1707_MONOMER, MetaCyc_GJJ9_1858_MONOMER, RPSI07_2781, RPSI07_mp1425, RPSI07_2166, RPSI07_1940, MetaCyc_GJJ9_2827_MONOMER, MetaCyc_GJJ9_4816_MONOMER, RPSI07_2247, MetaCyc_GJJ9_2782_MONOMER, MetaCyc_GJJ9_2283_MONOMER, RPSI07_1413, RPSI07_2868, RPSI07_3056, MetaCyc_GJJ9_1080_MONOMER, MetaCyc_GJJ9_1426_MONOMER, MetaCyc_GJJ9_2913_MONOMER, MetaCyc_GJJ9_3095_MONOMER, RPSI07_0760, MetaCyc_GJJ9_766_MONOMER, RPSI07_1365, MetaCyc_GJJ9_1377_MONOMER, RPSI07_1307, MetaCyc_GJJ9_1318_MONOMER, RPSI07_1764, MetaCyc_GJJ9_1785_MONOMER, RPSI07_2659, MetaCyc_GJJ9_2706_MONOMER, RPSI07_mp1661, MetaCyc_GJJ9_5045_MONOMER, RPSI07_2095, RPSI07_2096, RPSI07_2782, MetaCyc_GJJ9_2828_MONOMER, RPSI07_3363, RPSI07_1114, MetaCyc_GJJ9_3402_MONOMER, RPSI07_1478, RPSI07_mp0528, RPSI07_mp1301, MetaCyc_GJJ9_1491_MONOMER, MetaCyc_GJJ9_3936_MONOMER, MetaCyc_GJJ9_4176_MONOMER, RPSI07_1301, MetaCyc_GJJ9_649_MONOMER, MetaCyc_GJJ9_2347_MONOMER

Subsystem: Glycolysis / Gluconeogenesis